Pyridoxine 5'-phosphate biosynthesis in Actinokineospora bangkokensis

Class: Cofactor biosynthesis. Proteins placed by automatic annotation (unreviewed entries).

Sub-pathway: pyridoxine 5'-phosphate from D-erythrose 4-phosphate
Step 3 of 5: phosphoserine transaminase (EC 2.6.1.52). Genes: serC (BJP25_02435, A0A1Q9LCZ0)
  4-(phosphooxy)-L-threonine + 2-oxoglutarate = (R)-3-hydroxy-2-oxo-4-phosphooxybutanoate + L-glutamate [RHEA:16573]
  O-phospho-L-serine + 2-oxoglutarate = 3-phosphooxypyruvate + L-glutamate [RHEA:14329]
